A KEGG organism pathway
Organism: Desulfoscipio gibsoniae (Prokaryotes > Bacteria > Clostridia > Desulfoscipio)
The steps and any description are KEGG's general ones. This genome's genes are matched to them by orthology.

## Reaction sequence 1
1. IMP => Xanthosine 5'-phosphate. IMP + NAD+ + H2O <=> Xanthosine 5'-phosphate + NADH + H+ (R01130, EC 1.1.1.205). Catalysed by IMP dehydrogenase: Desgi_1901.
2. Xanthosine 5'-phosphate => GMP. ATP + Xanthosine 5'-phosphate + Ammonia <=> AMP + Diphosphate + GMP (R01230, EC 6.3.5.2). Catalysed by GMP synthase (glutamine-hydrolysing): Desgi_2505. Alternatively: ATP + Xanthosine 5'-phosphate + L-Glutamine + H2O <=> AMP + Diphosphate + GMP + L-Glutamate (R01231, EC 6.3.5.2). Catalysed by GMP synthase (glutamine-hydrolysing): Desgi_2505.
3. GMP <=> GDP. ATP + GMP <=> ADP + GDP (R00332, EC 2.7.4.8). Catalysed by guanylate kinase: Desgi_2997.
4. GDP <=> GTP. ATP + GDP <=> ADP + GTP (R00330, EC 2.7.4.6). Catalysed by nucleoside-diphosphate kinase: Desgi_0160.

## Reaction sequence 2
1. IMP => N6-(1,2-Dicarboxyethyl)-AMP. GTP + IMP + L-Aspartate <=> GDP + Orthophosphate + N6-(1,2-Dicarboxyethyl)-AMP (R01135, EC 6.3.4.4). Catalysed by adenylosuccinate synthase: Desgi_4739.
2. N6-(1,2-Dicarboxyethyl)-AMP => AMP. N6-(1,2-Dicarboxyethyl)-AMP <=> Fumarate + AMP (R01083, EC 4.3.2.2). Catalysed by adenylosuccinate lyase: Desgi_2500.
3. AMP <=> ADP. ATP + AMP <=> 2 ADP (R00127, EC 2.7.4.3). Catalysed by adenylate kinase: Desgi_2013.
4. ADP <=> ATP. ATP + NDP <=> ADP + Nucleoside triphosphate (R00331, EC 2.7.4.6). Catalysed by nucleoside-diphosphate kinase: Desgi_0160.

## Reaction sequence 3 (genes listed for only part of it)
1. 5-Phospho-alpha-D-ribose 1-diphosphate + L-Glutamine => 5-Phosphoribosylamine. 5-Phosphoribosylamine + Diphosphate + L-Glutamate <=> L-Glutamine + 5-Phospho-alpha-D-ribose 1-diphosphate + H2O (R01072, EC 2.4.2.14). Catalysed by amidophosphoribosyltransferase: Desgi_4181, Desgi_2498.
2. 5-Phosphoribosylamine => 5'-Phosphoribosylglycinamide. ATP + 5-Phosphoribosylamine + Glycine <=> ADP + Orthophosphate + 5'-Phosphoribosylglycinamide (R04144, EC 6.3.4.13). Catalysed by phosphoribosylamine---glycine ligase: Desgi_2494.
3. 5'-Phosphoribosylglycinamide => 5'-Phosphoribosyl-N-formylglycinamide. 10-Formyltetrahydrofolate + 5'-Phosphoribosylglycinamide <=> Tetrahydrofolate + 5'-Phosphoribosyl-N-formylglycinamide (R04325, EC 2.1.2.2). Catalysed by phosphoribosylglycinamide formyltransferase 1: Desgi_2496.
4. 5'-Phosphoribosyl-N-formylglycinamide => 2-(Formamido)-N1-(5'-phosphoribosyl)acetamidine. ATP + 5'-Phosphoribosyl-N-formylglycinamide + L-Glutamine + H2O <=> ADP + Orthophosphate + 2-(Formamido)-N1-(5'-phosphoribosyl)acetamidine + L-Glutamate (R04463, EC 6.3.5.3). Catalysed by phosphoribosylformylglycinamidine synthase subunit PurQ / glutaminase: Desgi_2097; phosphoribosylformylglycinamidine synthase subunit PurSL: Desgi_2098.
5. 2-(Formamido)-N1-(5'-phosphoribosyl)acetamidine => Aminoimidazole ribotide. ATP + 2-(Formamido)-N1-(5'-phosphoribosyl)acetamidine <=> ADP + Orthophosphate + Aminoimidazole ribotide (R04208, EC 6.3.3.1). Catalysed by phosphoribosylformylglycinamidine cyclo-ligase: Desgi_2497.
6. Aminoimidazole ribotide => 5-Carboxyamino-1-(5-phospho-D-ribosyl)imidazole. Reaction R07404. No gene is listed for this step.
7. 5-Carboxyamino-1-(5-phospho-D-ribosyl)imidazole <=> 1-(5-Phospho-D-ribosyl)-5-amino-4-imidazolecarboxylate (R07405, EC 5.4.99.18). Catalysed by 5-(carboxyamino)imidazole ribonucleotide mutase: Desgi_2501.
8. 1-(5-Phospho-D-ribosyl)-5-amino-4-imidazolecarboxylate <=> 1-(5'-Phosphoribosyl)-5-amino-4-(N-succinocarboxamide)-imidazole. ATP + 1-(5-Phospho-D-ribosyl)-5-amino-4-imidazolecarboxylate + L-Aspartate <=> ADP + Orthophosphate + 1-(5'-Phosphoribosyl)-5-amino-4-(N-succinocarboxamide)-imidazole (R04591, EC 6.3.2.6). Catalysed by phosphoribosylaminoimidazole-succinocarboxamide synthase: Desgi_2499.
9. 1-(5'-Phosphoribosyl)-5-amino-4-(N-succinocarboxamide)-imidazole <=> 1-(5'-Phosphoribosyl)-5-amino-4-imidazolecarboxamide. 1-(5'-Phosphoribosyl)-5-amino-4-(N-succinocarboxamide)-imidazole <=> Fumarate + 1-(5'-Phosphoribosyl)-5-amino-4-imidazolecarboxamide (R04559, EC 4.3.2.2). Catalysed by adenylosuccinate lyase: Desgi_2500.
10. 1-(5'-Phosphoribosyl)-5-amino-4-imidazolecarboxamide => 1-(5'-Phosphoribosyl)-5-formamido-4-imidazolecarboxamide. 10-Formyltetrahydrofolate + 1-(5'-Phosphoribosyl)-5-amino-4-imidazolecarboxamide <=> Tetrahydrofolate + 1-(5'-Phosphoribosyl)-5-formamido-4-imidazolecarboxamide (R04560, EC 2.1.2.3). Catalysed by phosphoribosylaminoimidazolecarboxamide formyltransferase / IMP cyclohydrolase: Desgi_2495.
11. 1-(5'-Phosphoribosyl)-5-formamido-4-imidazolecarboxamide <=> IMP. IMP + H2O <=> 1-(5'-Phosphoribosyl)-5-formamido-4-imidazolecarboxamide (R01127, EC 3.5.4.10). Catalysed by phosphoribosylaminoimidazolecarboxamide formyltransferase / IMP cyclohydrolase: Desgi_2495.

## Reaction sequence 4 (genes listed for only part of it)
1. AMP => IMP. Reaction R00181. No gene is listed for this step.
2. IMP => Inosine. IMP + H2O <=> Inosine + Orthophosphate (R01126, EC 3.1.3.5). Catalysed by 5'/3'-nucleotidase: Desgi_2002.
3. From the substrate of step 1: AMP => Adenosine. AMP + H2O <=> Adenosine + Orthophosphate (R00183, EC 3.1.3.5). Catalysed by 5'/3'-nucleotidase: Desgi_2002.
4. Adenosine => Inosine. Adenosine + H2O <=> Inosine + Ammonia (R01560, EC 3.5.4.4). Catalysed by purine-nucleoside/S-methyl-5'-thioadenosine phosphorylase / adenosine deaminase: Desgi_3627.
5. Inosine <=> Hypoxanthine. Inosine + Orthophosphate <=> Hypoxanthine + alpha-D-Ribose 1-phosphate (R01863, EC 2.4.2.1). Catalysed by purine-nucleoside/S-methyl-5'-thioadenosine phosphorylase / adenosine deaminase: Desgi_3627.
6. Hypoxanthine => Xanthine. Hypoxanthine + NAD+ + H2O <=> Xanthine + NADH + H+ (R01768, EC 1.17.1.4). Catalysed by xanthine dehydrogenase molybdenum-binding subunit: Desgi_3592; xanthine dehydrogenase YagS FAD-binding subunit: Desgi_0753.
7. Xanthine => Urate. Xanthine + NAD+ + H2O <=> Urate + NADH + H+ (R02103, EC 1.17.1.4). Catalysed by xanthine dehydrogenase molybdenum-binding subunit: Desgi_3592; xanthine dehydrogenase YagS FAD-binding subunit: Desgi_0753.

## Reaction sequence 5 (genes listed for only part of it)
1. GMP => Guanosine. GMP + H2O <=> Guanosine + Orthophosphate (R01227, EC 3.1.3.5). Catalysed by 5'/3'-nucleotidase: Desgi_2002.
2. Guanosine <=> Guanine. Guanosine + Orthophosphate <=> Guanine + alpha-D-Ribose 1-phosphate (R02147, EC 2.4.2.1). Catalysed by purine-nucleoside/S-methyl-5'-thioadenosine phosphorylase / adenosine deaminase: Desgi_3627.
3. Guanine => Xanthine. Reaction R01676. No gene is listed for this step.
4. Xanthine => Urate. Reaction R02103 (Desgi_3592, Desgi_0753), as in step 7 of reaction sequence 4.

## Further reactions
- D-Ribose 5-phosphate => 5-Phospho-alpha-D-ribose 1-diphosphate. ATP + D-Ribose 5-phosphate <=> AMP + 5-Phospho-alpha-D-ribose 1-diphosphate (R01049, EC 2.7.6.1). Catalysed by ribose-phosphate pyrophosphokinase: Desgi_0123.
- Adenine => Hypoxanthine. Adenine + H2O <=> Hypoxanthine + Ammonia (R01244, EC 3.5.4.2). Catalysed by adenine deaminase: Desgi_1432, Desgi_1435, Desgi_4116, Desgi_4129, Desgi_3802.
- Hypoxanthine => IMP. IMP + Diphosphate <=> Hypoxanthine + 5-Phospho-alpha-D-ribose 1-diphosphate (R01132, EC 2.4.2.8). Catalysed by hypoxanthine phosphoribosyltransferase: Desgi_2506.
- dAMP <=> dADP. ATP + dAMP <=> ADP + dADP (R01547, EC 2.7.4.3). Catalysed by adenylate kinase: Desgi_2013.
- dADP <=> dATP. ATP + dADP <=> ADP + dATP (R01137, EC 2.7.4.6). Catalysed by nucleoside-diphosphate kinase: Desgi_0160.
- dAMP <=> Deoxyadenosine. dAMP + H2O <=> Deoxyadenosine + Orthophosphate (R02088, EC 3.1.3.5). Catalysed by 5'/3'-nucleotidase: Desgi_2002.
- Adenosine <=> Adenine. Adenosine + Orthophosphate <=> Adenine + alpha-D-Ribose 1-phosphate (R01561, EC 2.4.2.1). Catalysed by purine-nucleoside/S-methyl-5'-thioadenosine phosphorylase / adenosine deaminase: Desgi_3627.
- Xanthine => Xanthosine 5'-phosphate. Xanthosine 5'-phosphate + Diphosphate <=> Xanthine + 5-Phospho-alpha-D-ribose 1-diphosphate (R02142, EC 2.4.2.22, 2.4.2.8). Catalysed by hypoxanthine phosphoribosyltransferase: Desgi_2506; xanthine phosphoribosyltransferase: Desgi_2100.
- Xanthosine 5'-phosphate => Xanthosine. Xanthosine 5'-phosphate + H2O <=> Xanthosine + Orthophosphate (R02719, EC 3.1.3.5). Catalysed by 5'/3'-nucleotidase: Desgi_2002.
- ADP => P1,P4-Bis(5'-adenosyl)tetraphosphate. ADP + ATP <=> Orthophosphate + P1,P4-Bis(5'-adenosyl)tetraphosphate (R00126, EC 2.7.7.53). Catalysed by ATP adenylyltransferase: Desgi_4106.
- ATP => 3',5'-Cyclic AMP. ATP <=> 3',5'-Cyclic AMP + Diphosphate (R00089, EC 4.6.1.1). Catalysed by adenylate cyclase: Desgi_2852.
- ATP => dATP. ATP + Formate <=> dATP + CO2 + H2O (R11634, EC 1.1.98.6). Catalysed by ribonucleoside-triphosphate reductase (formate): Desgi_3632.
- Guanine => GMP. GMP + Diphosphate <=> Guanine + 5-Phospho-alpha-D-ribose 1-diphosphate (R01229, EC 2.4.2.22, 2.4.2.8). Catalysed by hypoxanthine phosphoribosyltransferase: Desgi_2506; xanthine phosphoribosyltransferase: Desgi_2100.
- dGDP <=> dGTP. ATP + dGDP <=> ADP + dGTP (R01857, EC 2.7.4.6). Catalysed by nucleoside-diphosphate kinase: Desgi_0160.
- dGTP => dGMP. dGTP + H2O <=> dGMP + Diphosphate (R01855, EC 3.6.1.-). Catalysed by XTP/dITP diphosphohydrolase: Desgi_4325, Desgi_2181.
- dGMP <=> Deoxyguanosine. dGMP + H2O <=> Deoxyguanosine + Orthophosphate (R01968, EC 3.1.3.5). Catalysed by 5'/3'-nucleotidase: Desgi_2002.
- dGMP <=> dGDP. ATP + dGMP <=> ADP + dGDP (R02090, EC 2.7.4.8). Catalysed by guanylate kinase: Desgi_2997.
- N6-Succino-2-amino-2'-deoxyadenylate => dZMP. N6-Succino-2-amino-2'-deoxyadenylate <=> dZMP + Fumarate (R12851, EC 4.3.2.2). Catalysed by adenylosuccinate lyase: Desgi_2500.
- dZMP => dZDP. dZMP + ATP <=> dZDP + ADP (R12852, EC 2.7.4.8). Catalysed by guanylate kinase: Desgi_2997.
- dZDP => dZTP. dZDP + ATP <=> dZTP + ADP (R12853, EC 2.7.4.6). Catalysed by nucleoside-diphosphate kinase: Desgi_0160.
- dGTP => Deoxyguanosine. dGTP + H2O <=> Deoxyguanosine + Triphosphate (R01856, EC 3.1.5.1). Catalysed by dGTPase: Desgi_1376.
- GTP => Guanosine 3'-diphosphate 5'-triphosphate. ATP + GTP <=> AMP + Guanosine 3'-diphosphate 5'-triphosphate (R00429, EC 2.7.6.5). Catalysed by GTP diphosphokinase / guanosine-3',5'-bis(diphosphate) 3'-diphosphatase: Desgi_2698.
- Guanosine 3'-diphosphate 5'-triphosphate <=> Guanosine 3',5'-bis(diphosphate). Guanosine 3'-diphosphate 5'-triphosphate + H2O <=> Guanosine 3',5'-bis(diphosphate) + Orthophosphate (R03409, EC 3.6.1.11, 3.6.1.40). Catalysed by exopolyphosphatase / guanosine-5'-triphosphate,3'-diphosphate pyrophosphatase: Desgi_0156.
- Guanosine 3',5'-bis(diphosphate) <=> GDP. Guanosine 3',5'-bis(diphosphate) + H2O <=> GDP + Diphosphate (R00336, EC 3.1.7.2). Catalysed by GTP diphosphokinase / guanosine-3',5'-bis(diphosphate) 3'-diphosphatase: Desgi_2698.
- GTP => 3',5'-Cyclic GMP. GTP <=> 3',5'-Cyclic GMP + Diphosphate (R00434, EC 4.6.1.1). Catalysed by adenylate cyclase: Desgi_2852.
- GTP => dGTP. GTP + Formate <=> dGTP + CO2 + H2O (R11633, EC 1.1.98.6). Catalysed by ribonucleoside-triphosphate reductase (formate): Desgi_3632.
- IDP <=> ITP. ATP + IDP <=> ADP + ITP (R00722, EC 2.7.4.6). Catalysed by nucleoside-diphosphate kinase: Desgi_0160.
- ITP => IMP. ITP + H2O <=> IMP + Diphosphate (R00720, EC 3.6.1.66). Catalysed by XTP/dITP diphosphohydrolase: Desgi_4325, Desgi_2181.
- ADP-ribose => D-Ribose 5-phosphate. ADP-ribose + H2O <=> AMP + D-Ribose 5-phosphate (R01054, EC 3.6.1.13, 3.6.1.-). Catalysed by ADP-ribose diphosphatase: Desgi_1914.
- alpha-D-Ribose 1-phosphate <=> D-Ribose 5-phosphate (R01057, EC 5.4.2.2, 5.4.2.7). Catalysed by phosphopentomutase: Desgi_2577; phosphomannomutase / phosphoglucomutase: Desgi_1560.
- XTP => Xanthosine 5'-phosphate. XTP + H2O <=> Xanthosine 5'-phosphate + Diphosphate (R02720, EC 3.6.1.66). Catalysed by XTP/dITP diphosphohydrolase: Desgi_4325, Desgi_2181.
- dIDP <=> dITP. ATP + dIDP <=> ADP + dITP (R03530, EC 2.7.4.6). Catalysed by nucleoside-diphosphate kinase: Desgi_0160.
- dITP => 2'-Deoxyinosine 5'-phosphate. dITP + H2O <=> 2'-Deoxyinosine 5'-phosphate + Diphosphate (R03531, EC 3.6.1.66). Catalysed by XTP/dITP diphosphohydrolase: Desgi_4325, Desgi_2181.
- 2',3'-Cyclic AMP => 3'-AMP. 2',3'-Cyclic AMP + H2O <=> 3'-AMP (R03537, EC 3.1.4.16). Catalysed by 2',3'-cyclic-nucleotide 2'-phosphodiesterase: Desgi_1885.
- 3'-AMP => Adenosine. 3'-AMP + H2O <=> Adenosine + Orthophosphate (R01562, EC 3.1.3.6). Catalysed by 5'/3'-nucleotidase: Desgi_2002.
- 2',3'-Cyclic GMP => Guanosine 3'-phosphate. 2',3'-Cyclic GMP + H2O <=> Guanosine 3'-phosphate (R05135, EC 3.1.4.16). Catalysed by 2',3'-cyclic-nucleotide 2'-phosphodiesterase: Desgi_1885.
- Guanosine 3'-phosphate => Guanosine. Guanosine 3'-phosphate + H2O <=> Guanosine + Orthophosphate (R02148, EC 3.1.3.6). Catalysed by 5'/3'-nucleotidase: Desgi_2002.
- Sulfate => Adenylyl sulfate. ATP + Sulfate <=> Diphosphate + Adenylyl sulfate (R00529, EC 2.7.7.4). Catalysed by sulfate adenylyltransferase: Desgi_3703.
- Adenylyl sulfate => 3'-Phosphoadenylyl sulfate. ATP + Adenylyl sulfate <=> ADP + 3'-Phosphoadenylyl sulfate (R00509, EC 2.7.1.25). Catalysed by adenylylsulfate kinase: Desgi_1554.
- Adenylyl sulfate => P1,P4-Bis(5'-adenosyl)tetraphosphate. Adenylyl sulfate + ATP <=> Sulfate + P1,P4-Bis(5'-adenosyl)tetraphosphate (R01618, EC 2.7.7.53). Catalysed by ATP adenylyltransferase: Desgi_4106.

This pathway is Purine metabolism - Desulfoscipio gibsoniae.
KEGG pathway dgi00230
Class: Metabolism > Nucleotide metabolism

## Modules complete in this genome
- Adenine ribonucleotide biosynthesis, IMP => ADP,ATP (M00049)
- Guanine ribonucleotide biosynthesis, IMP => GDP,GTP (M00050)
- PRPP biosynthesis, ribose-5P => PRPP (M00005)
